adeninyl adenosylcobamide biosynthesis from adenosylcobinamide-GDP

Organism: Rhodobacter sphaeroides 2.4.1
Source: GCF_000012905Cyc 28.1 (computationally predicted pathway/genome database)

Steps:
1. β-nicotinate D-ribonucleotide + adenine => nicotinate + adenine ribotide phosphate + H+ (EC 2.4.2.21; RXN-19295)
   enzyme: nicotinate-nucleotide-dimethylbenzimidazole phosphoribosyltransferase, encoded by cobT1 (RSP_2428)
2. adenosylcobinamide-GDP + adenine ribotide phosphate => Coα-[α-(adenin-9-yl)]-Coβ-adenosylcobamide 5'-phosphate + GMP + H+ (EC 2.7.8.26; RXN-19308)
   enzyme: adenosylcobinamide-GDP ribazoletransferase, encoded by cobV (RSP_2427)
3. Coα-[α-(adenin-9-yl)]-Coβ-adenosylcobamide 5'-phosphate + H2O => Coα-[α-(adenin-7-yl)]-Coβ-adenosylcobamide + phosphate (EC 3.1.3.73; RXN-19310)
   no enzyme is linked to this step in the database

Genes (2): cobT1, cobV

Identifier: PWY-7964
Synonyms: Coα-[a-(adenin-9-yl)]-Coβ-adenosylcobamide biosynthesis from adenosylcobinamide-GDP; pseudo-adenosyl cobamide biosynthesis from adenosylcobinamide-GDP
Pathway class: Adenosylcobamide Biosynthesis
Linked pathways: adenine -> adenosine nucleotides degradation III; adenosylcobinamide-GDP -> adenosylcobinamide-GDP biosynthesis from cobyrinate a,c-diamide
Evidence: computational
